Organism: Fragaria vesca
Source: MapMan bin assignment (PLAZA 5.0)

Genes assigned to this bin (1):
- FvH4_5g06380

MapMan bin: Protein biosynthesis > organelle machinery > mitochondrial ribosome > large ribosomal subunit proteome > component mtRPL19
Identifier: 17.7.1.1.18
Parent bin: Protein biosynthesis > organelle machinery > mitochondrial ribosome > large ribosomal subunit proteome
